CDP-diacylglycerol biosynthesis in Mycolicibacterium neoaurum VKM Ac-1815D

Class: Phospholipid metabolism. Proteins placed by automatic annotation (unreviewed entries).

Sub-pathway: CDP-diacylglycerol from sn-glycerol 3-phosphate
Step 3 of 3: phosphatidate cytidylyltransferase (EC 2.7.7.41). Genes: D174_11250 (V5XAU7)
  a 1,2-diacyl-sn-glycero-3-phosphate + CTP + H(+) = a CDP-1,2-diacyl-sn-glycerol + diphosphate [RHEA:16229]
